A KEGG organism pathway
Organism: Corynebacterium anserum (Prokaryotes > Bacteria > Actinomycetota > Corynebacterium)
Projected from a reference pathway through KEGG orthologs, so not all of it need apply to this organism.

Reaction sequence 1
1) alpha-D-Glucose => alpha-D-Glucose 6-phosphate. ATP + alpha-D-Glucose <=> ADP + alpha-D-Glucose 6-phosphate (R01786, EC 2.7.1.2). Catalysed by glucokinase: GP473_03330. Alternatively: Polyphosphate + alpha-D-Glucose <=> Polyphosphate + alpha-D-Glucose 6-phosphate (R02189, EC 2.7.1.63). Catalysed by polyphosphate glucokinase: GP473_05015.
2) alpha-D-Glucose 6-phosphate <=> D-Fructose 6-phosphate (R13199, EC 5.3.1.9). Catalysed by glucose-6-phosphate isomerase: GP473_02145.
3) D-Fructose 6-phosphate => D-Fructose 1,6-bisphosphate. ATP + D-Fructose 6-phosphate <=> ADP + D-Fructose 1,6-bisphosphate (R00756, EC 2.7.1.11). Catalysed by ATP-dependent phosphofructokinase / diphosphate-dependent phosphofructokinase: GP473_05860.
4) D-Fructose 1,6-bisphosphate <=> Glycerone phosphate + D-Glyceraldehyde 3-phosphate (R01068, EC 4.1.2.13). Catalysed by fructose-bisphosphate aldolase, class II: fbaA (GP473_01025).
5) Glycerone phosphate <=> D-Glyceraldehyde 3-phosphate. D-Glyceraldehyde 3-phosphate <=> Glycerone phosphate (R01015, EC 5.3.1.1). Catalysed by triosephosphate isomerase (TIM): GP473_04545.
6) D-Glyceraldehyde 3-phosphate <=> 3-Phospho-D-glyceroyl phosphate. D-Glyceraldehyde 3-phosphate + Orthophosphate + NAD+ <=> 3-Phospho-D-glyceroyl phosphate + NADH + H+ (R01061, EC 1.2.1.12). Catalysed by glyceraldehyde 3-phosphate dehydrogenase (phosphorylating): GP473_04055, gap (GP473_04555).
7) 3-Phospho-D-glyceroyl phosphate <=> 3-Phospho-D-glycerate. ATP + 3-Phospho-D-glycerate <=> ADP + 3-Phospho-D-glyceroyl phosphate (R01512, EC 2.7.2.3). Catalysed by phosphoglycerate kinase: pgk (GP473_04550).
8) 3-Phospho-D-glycerate <=> 2-Phospho-D-glycerate. 2-Phospho-D-glycerate <=> 3-Phospho-D-glycerate (R01518, EC 5.4.2.11). Catalysed by 2,3-bisphosphoglycerate-dependent phosphoglycerate mutase: GP473_08295.
9) 2-Phospho-D-glycerate <=> Phosphoenolpyruvate. 2-Phospho-D-glycerate <=> Phosphoenolpyruvate + H2O (R00658, EC 4.2.1.11). Catalysed by enolase 1/2/3: GP473_06605.
10) Phosphoenolpyruvate => Pyruvate. ATP + Pyruvate <=> ADP + Phosphoenolpyruvate (R00200, EC 2.7.1.40). Catalysed by pyruvate kinase: pyk (GP473_03710).

Reaction sequence 2
1) Oxaloacetate => Phosphoenolpyruvate. GTP + Oxaloacetate <=> GDP + Phosphoenolpyruvate + CO2 (R00431, EC 4.1.1.32). Catalysed by phosphoenolpyruvate carboxykinase (GTP): GP473_00695. Alternatively: ITP + Oxaloacetate <=> IDP + Phosphoenolpyruvate + CO2 (R00726, EC 4.1.1.32). Catalysed by phosphoenolpyruvate carboxykinase (GTP): GP473_00695.
2) Phosphoenolpyruvate <=> 2-Phospho-D-glycerate. Reaction R00658 (GP473_06605), as in step 9 of reaction sequence 1.
3) 2-Phospho-D-glycerate <=> 3-Phospho-D-glycerate. Reaction R01518 (GP473_08295), as in step 8 of reaction sequence 1.
4) 3-Phospho-D-glycerate <=> 3-Phospho-D-glyceroyl phosphate. Reaction R01512 (pgk), as in step 7 of reaction sequence 1.
5) 3-Phospho-D-glyceroyl phosphate <=> D-Glyceraldehyde 3-phosphate. Reaction R01061 (GP473_04055, gap), as in step 6 of reaction sequence 1.
6) D-Glyceraldehyde 3-phosphate <=> Glycerone phosphate. Reaction R01015 (GP473_04545), as in step 5 of reaction sequence 1.
7) Glycerone phosphate + D-Glyceraldehyde 3-phosphate <=> D-Fructose 1,6-bisphosphate. Reaction R01068 (fbaA), as in step 4 of reaction sequence 1.
8) D-Fructose 1,6-bisphosphate => D-Fructose 6-phosphate. D-Fructose 1,6-bisphosphate + H2O <=> D-Fructose 6-phosphate + Orthophosphate (R00762, EC 3.1.3.11). Catalysed by fructose-1,6-bisphosphatase II: glpX (GP473_06430).

Reaction sequence 3
1) Pyruvate + Thiamin diphosphate => 2-(alpha-Hydroxyethyl)thiamine diphosphate. Pyruvate + Thiamin diphosphate <=> 2-(alpha-Hydroxyethyl)thiamine diphosphate + CO2 (R00014, EC 1.2.4.1). Catalysed by pyruvate dehydrogenase E1 component: aceE (GP473_03070).
2) 2-(alpha-Hydroxyethyl)thiamine diphosphate + Enzyme N6-(lipoyl)lysine <=> [Dihydrolipoyllysine-residue acetyltransferase] S-acetyldihydrolipoyllysine + Thiamin diphosphate (R03270, EC 1.2.4.1). Catalysed by pyruvate dehydrogenase E1 component: aceE.
3) [Dihydrolipoyllysine-residue acetyltransferase] S-acetyldihydrolipoyllysine <=> Acetyl-CoA + Enzyme N6-(dihydrolipoyl)lysine. Acetyl-CoA + Enzyme N6-(dihydrolipoyl)lysine <=> CoA + [Dihydrolipoyllysine-residue acetyltransferase] S-acetyldihydrolipoyllysine (R02569, EC 2.3.1.12). Catalysed by pyruvate dehydrogenase E2 component (dihydrolipoyllysine-residue acetyltransferase): sucB (GP473_03235).
- Alternative to steps 1-3: Pyruvate => Acetyl-CoA. Pyruvate + CoA + NAD+ <=> Acetyl-CoA + CO2 + NADH + H+ (R00209, EC 1.2.1.104). Catalysed by pyruvate dehydrogenase E1 component: aceE; dihydrolipoyl dehydrogenase: lpdA (GP473_08515); pyruvate dehydrogenase E2 component (dihydrolipoyllysine-residue acetyltransferase): sucB.
4) Enzyme N6-(dihydrolipoyl)lysine <=> Enzyme N6-(lipoyl)lysine. Enzyme N6-(dihydrolipoyl)lysine + NAD+ <=> Enzyme N6-(lipoyl)lysine + NADH + H+ (R07618, EC 1.8.1.4). Catalysed by dihydrolipoyl dehydrogenase: lpdA.

Further reactions
- alpha-D-Glucose <=> beta-D-Glucose (R01602, EC 5.1.3.3). Catalysed by aldose 1-epimerase: GP473_01415.
- beta-D-Glucose => beta-D-Glucose 6-phosphate. ATP + beta-D-Glucose <=> ADP + beta-D-Glucose 6-phosphate (R01600, EC 2.7.1.2). Catalysed by glucokinase: GP473_03330.
- beta-D-Glucose => beta-D-Glucose 6-phosphate. Polyphosphate + beta-D-Glucose <=> Polyphosphate + beta-D-Glucose 6-phosphate (R02187, EC 2.7.1.63). Catalysed by polyphosphate glucokinase: GP473_05015.
- alpha-D-Glucose 6-phosphate <=> beta-D-Glucose 6-phosphate (R02739, EC 5.3.1.9). Catalysed by glucose-6-phosphate isomerase: GP473_02145.
- alpha-D-Glucose 6-phosphate <=> beta-D-Fructose 6-phosphate (R02740, EC 5.3.1.9). Catalysed by glucose-6-phosphate isomerase: GP473_02145.
- D-Fructose 6-phosphate <=> D-Fructose 1,6-bisphosphate. Diphosphate + D-Fructose 6-phosphate <=> Orthophosphate + D-Fructose 1,6-bisphosphate (R00764, EC 2.7.1.90). Catalysed by ATP-dependent phosphofructokinase / diphosphate-dependent phosphofructokinase: GP473_05860.
- Acetaldehyde <=> Acetate. Acetaldehyde + NADP+ + H2O <=> Acetate + NADPH + H+ (R00711, EC 1.2.1.-). Catalysed by aldehyde dehydrogenase: GP473_00950.
- (S)-Lactate <=> Pyruvate. (S)-Lactate + NAD+ <=> Pyruvate + NADH + H+ (R00703, EC 1.1.1.27). Catalysed by L-lactate dehydrogenase: GP473_00505.
- D-Glucose 1-phosphate <=> alpha-D-Glucose 6-phosphate (R00959, EC 5.4.2.2). Catalysed by phosphoglucomutase: GP473_02260.
- D-Glucose => alpha-D-Glucose 6-phosphate. Protein N(pi)-phospho-L-histidine + D-Glucose <=> Protein histidine + alpha-D-Glucose 6-phosphate (R02738, EC 2.7.1.199). Catalysed by sugar PTS system EIIA component: GP473_00965.
- Salicin => Salicin 6-phosphate. Protein N(pi)-phospho-L-histidine + Salicin <=> Protein histidine + Salicin 6-phosphate (R04394, EC 2.7.1.-). Catalysed by sugar PTS system EIIA component: GP473_00965.
- Arbutin => Arbutin 6-phosphate. Protein N(pi)-phospho-L-histidine + Arbutin <=> Protein histidine + Arbutin 6-phosphate (R05132, EC 2.7.1.-). Catalysed by sugar PTS system EIIA component: GP473_00965.

Name of this pathway: Glycolysis / Gluconeogenesis - Corynebacterium anserum
KEGG pathway cans00010
Class: Metabolism > Carbohydrate metabolism

Glycolysis is the process of converting glucose into pyruvate and generating small amounts of ATP (energy) and NADH (reducing power). It is a central pathway that produces important precursor metabolites: six-carbon compounds of glucose-6P and fructose-6P and three-carbon compounds of glycerone-P, glyceraldehyde-3P, glycerate-3P, phosphoenolpyruvate, and pyruvate. Acetyl-CoA, another important precursor metabolite, is produced by oxidative decarboxylation of pyruvate. When the enzyme genes of this pathway are examined in completely sequenced genomes, the reaction steps of three-carbon compounds from glycerone-P to pyruvate form a conserved core module, which is found in almost all organisms and which sometimes contains operon structures in bacterial genomes. Gluconeogenesis is a synthesis pathway of glucose from noncarbohydrate precursors. It is essentially a reversal of glycolysis with minor variations of alternative paths.

Modules complete in this genome
- Glycolysis, core module involving three-carbon compounds (M00002)
- Gluconeogenesis, oxaloacetate => fructose-6P (M00003)
- Glycolysis (Embden-Meyerhof pathway), glucose => pyruvate (M00001)
- Pyruvate oxidation, pyruvate => acetyl-CoA (M00307)
